Organism: Setaria italica
Source: MapMan bin assignment (PLAZA 5.0)

Component TAF5 (1):
Seita.4G196300

Component TAF6 (1):
Seita.5G184600

Component TAF9 (2):
Seita.2G387700, Seita.9G369100

Component TAF10 (1):
Seita.2G213300

Component TAF12 (3):
Seita.5G380100, Seita.5G388700, Seita.9G000200

MapMan bin: RNA biosynthesis > RNA polymerase II-dependent transcription > transcription co-activation > TAF module shared with SAGA/TFIId complexes
Identifier: 15.3.4.1
Parent bin: RNA biosynthesis > RNA polymerase II-dependent transcription > transcription co-activation
Child terms with annotated genes: RNA biosynthesis > RNA polymerase II-dependent transcription > transcription co-activation > TAF module shared with SAGA/TFIId complexes > component TAF5 (1); RNA biosynthesis > RNA polymerase II-dependent transcription > transcription co-activation > TAF module shared with SAGA/TFIId complexes > component TAF6 (1); RNA biosynthesis > RNA polymerase II-dependent transcription > transcription co-activation > TAF module shared with SAGA/TFIId complexes > component TAF9 (2); RNA biosynthesis > RNA polymerase II-dependent transcription > transcription co-activation > TAF module shared with SAGA/TFIId complexes > component TAF10 (1); RNA biosynthesis > RNA polymerase II-dependent transcription > transcription co-activation > TAF module shared with SAGA/TFIId complexes > component TAF12 (3)
